A KEGG organism pathway
Organism: Eptesicus fuscus (big brown bat) (Eukaryotes > Animals > Mammals > Chiroptera)
Genes are placed on KEGG's reference pathway by orthology. The organism may not use every step.

[Interactions and regulation (reference wiring, genes placed by orthology)]
* UBA1/UBA7 binds UBA52 group (UBA52, RPS27A, UBB, UBC, 103296800 [RP-L40e], 129148793 [RP-L40e], 103287377 [RP-S27Ae], 103300845 [RP-S27Ae]).
* PRKN has lost its interaction with UBE2L3 group (UBE2L3, UBE2L6, 103283717 [UBE2L3], 103291858 [UBE2L3], 103296735 [UBE2L3]), the complex of PSMA6 group (PSMA6, PSMA2, PSMA4, PSMA8, PSMA7, PSMA5, PSMA1, PSMA3, PSMB6, PSMB7, PSMB3, PSMB2, PSMB5, PSMB1, PSMB4, 103286937 [PSMA6]) + PSMC2 group (PSMC2, PSMC1, PSMC4, PSMC6, PSMC3, PSMC5, PSMD2, PSMD1, PSMD3, PSMD9, PSMD12, PSMD11, PSMD6, PSMD7, PSMD13, PSMD4, PSMD14, PSMD8, ADRM1, SEM1, 114234657 [SHFM1]), SNCA, GPR37, SEPTIN5 and SNCAIP.
* UBE2L3 group binds UBA52 group.
* UBA52 group binds UBA52 group.
* SNCA inhibits the complex of PSMA6 group + PSMC2 group.
* SNCA inhibits HSPA5.
* HSPA5 inhibits ATF6, ERN1 and EIF2AK3.
* ATF6 induces expression of DDIT3.
* EIF2AK3 activates EIF2S1.
* EIF2S1 activates ATF4.
* ATF4 induces expression of DDIT3.
* ERN1 activates XBP1.
* Adenosine activates ADORA2A.
* ADORA2A activates GNAL/GNAS/103285922 [GNAS].
* GNAL/GNAS/103285922 [GNAS] activates ADCY5.
* ADCY5 activates 3',5'-Cyclic AMP.
* 3',5'-Cyclic AMP activates PRKACB/PRKACA.
* Calcium cation activates CALML4 group (CALML4, CALM1, CALM3, CALML5, CALM2, CALML6, 103293186 [CALM], 103298573 [CALM], 103304916 [CALM], 129148572 [CALM]).
* CALML4 group activates CAMK2G group (CAMK2G, CAMK2A, CAMK2D, CAMK2B).
* CAMK2G group activates MAPT by phosphorylation.
* PRKN activates PLCG1.
* PLCG1 activates D-myo-Inositol 1,4,5-trisphosphate and Diacylglycerol.
* D-myo-Inositol 1,4,5-trisphosphate activates ITPR1/ITPR2/ITPR3.
* ITPR1/ITPR2/ITPR3 activates Calcium cation.
* PRKN has lost its interaction with MAOB/MAOA.
* SNCA has lost its interaction with TH.
* Dopamine has lost its interaction with DRD2 and DRD1.
* DRD2 has lost its interaction with GNAI3/GNAI1/GNAI2.
* GNAI3/GNAI1/GNAI2 has lost its interaction with ADCY5.
* DRD1 has lost its interaction with GNAL/GNAS/103285922 [GNAS].
* GNAL/GNAS/103285922 [GNAS] has lost its interaction with ADCY5.
* ADCY5 has lost its interaction with 3',5'-Cyclic AMP.
* 3',5'-Cyclic AMP has lost its interaction with PRKACB/PRKACA.
* SNCA inhibits SLC18A2/SLC18A1.
* Rotenone inhibits NDUFV1 group (NDUFV1, NDUFV2, NDUFV3, NDUFA2, COXFA4L2, COXFA4, NDUFA5, NDUFA6, NDUFA7, NDUFA8, NDUFA9, NDUFA10, NDUFAB1, NDUFA11, NDUFA12, NDUFA13, NDUFB1, NDUFB2, NDUFB3, NDUFB4, NDUFB5, NDUFB6, NDUFB7, NDUFB8, NDUFB10, NDUFB11, NDUFS1, NDUFS2, NDUFS3, NDUFS4, NDUFS5, NDUFS6, NDUFS7, NDUFS8, NDUFC1, NDUFC2, 103294284 [NDUFV3], 129150466 [NDUFA4], 129151982 [NDUFA5], 103293052 [NDUFB4], 103287589 [NDUFB9], 103284888 [NDUFC1]).
* Manganese inhibits SDHA group (SDHA, SDHB, SDHC, SDHD).
* 1-Methyl-4-phenylpyridinium inhibits NDUFV1 group.
* PINK1 inhibits NDUFV1 group.
* SNCA inhibits NDUFV1 group.
* Calcium cation activates VDAC1 group (VDAC1, SLC25A31, SLC25A4, SLC25A5, SLC25A6, PPIF, VDAC2, VDAC3, 103293308 [SLC25A4S], 103287362 [VDAC2]).
* VDAC1 group activates 103291881 [CYC] group (103291881 [CYC], 103292869 [CYC], 103300565 [CYC], 103303075 [CYC], 103305670 [CYC], 129150288 [CYC]).
* 103291881 [CYC] group activates CASP9.
* CASP9 activates CASP3.
* TRAP1 inhibits 103291881 [CYC] group.
* PINK1 has lost its interaction with HTRA2.
* HTRA2 inhibits 103291881 [CYC] group.
* APAF1 activates CASP9.
* Maneb inhibits 103295874 [UQCRFS1] group (103295874 [UQCRFS1], 103302658 [CYC1], 129152151 [QCR1], 103285725 [QCR2], 103296194 [QCR2], 103294778 [QCR6], 103292328 [QCR7], 103286820 [QCR8], 103286861 [QCR9], 129149321 [QCR9], 103294287 [QCR10], 103296613 [QCR10]).
* PINK1 has lost its interaction with PRKN.
* PRKN has lost its interaction with MFN1/MFN2.
* PARK7 has lost its interaction with BCL2L1.
* BCL2L1 has lost its interaction with BAX.
* BAX activates 103291881 [CYC] group.
* PRKN has lost its interaction with BAX.
* SNCA inhibits KIF5C group (KIF5C, KIF5A, KIF5B, KLC2, KLC4, KLC3, KLC1).
* TUBA1C group (TUBA1C, TUBA4A, TUBAL3, 103285264 [TUBA], 103286986 [TUBA], 103287202 [TUBA], 103289292 [TUBA], 103289950 [TUBA], 103292767 [TUBA], 129149800 [TUBA]) binds TUBB3 group (TUBB3, TUBB4A, TUBB4B, TUBB, TUBB6, TUBB1, 103302885 [TUBB]).
* Reactive oxygen species inhibits KEAP1 and TXN group (TXN, TXN2, 103298793 [TXN], 103301652 [TXN]).
* TXN group inhibits the complex of DAXX + MAP3K5.
* The complex of DAXX + MAP3K5 activates MAPK10/MAPK8/MAPK9.
* KEAP1 inhibits NFE2L2.
* NFE2L2 induces expression of TXN group.
* DAXX has lost its interaction with PARK7 and TP53.
* PARK7 has lost its interaction with the complex of DAXX + MAP3K5, NFE2L2 and TP53.
* TP53 induces expression of DUSP1.

[Genes]
* SDHA (103305131): succinate dehydrogenase [ubiquinone] flavoprotein subunit, mitochondrial [K00234; EC 1.3.5.1]
* SDHB (103292010): succinate dehydrogenase [ubiquinone] iron-sulfur subunit, mitochondrial [K00235; EC 1.3.5.1]
* SDHC (103296482): succinate dehydrogenase (ubiquinone) cytochrome b560 subunit [K00236]
* SDHD (103293785): succinate dehydrogenase (ubiquinone) membrane anchor subunit [K00237]
* MAOB (103296426): amine oxidase [flavin-containing] B isoform X1 [K00274; EC 1.4.3.4]
* MAOA (103296427): amine oxidase [flavin-containing] A [K00274; EC 1.4.3.4]
* 103295874: cytochrome b-c1 complex subunit Rieske, mitochondrial [K00411; EC 7.1.1.8]
* 103302658: ubiquinol-cytochrome c reductase cytochrome c1 subunit [K00413]
* 129152151: ubiquinol-cytochrome c reductase core subunit 1 [K00414]
* 103285725: ubiquinol-cytochrome c reductase core subunit 2 [K00415]
* 103296194: ubiquinol-cytochrome c reductase core subunit 2 [K00415]
* 103294778: ubiquinol-cytochrome c reductase subunit 6 [K00416]
* 103292328: ubiquinol-cytochrome c reductase subunit 7 [K00417]
* 103286820: ubiquinol-cytochrome c reductase subunit 8 [K00418]
* 103286861: ubiquinol-cytochrome c reductase subunit 9 [K00419]
* 129149321: ubiquinol-cytochrome c reductase subunit 9 [K00419]
* 103294287: ubiquinol-cytochrome c reductase subunit 10 [K00420]
* 103296613: ubiquinol-cytochrome c reductase subunit 10 [K00420]
* TH (103303267): tyrosine 3-monooxygenase [K00501; EC 1.14.16.2]
* PLCG1 (103303954): 1-phosphatidylinositol 4,5-bisphosphate phosphodiesterase gamma-1 [K01116; EC 3.1.4.11]
* APAF1 (103289111): apoptotic protease-activating factor 1 [K02084]
* ATP5PB (103291180): F-type H+-transporting ATPase subunit b [K02127]
* ATP5MC3 (103283296): F-type H+-transporting ATPase subunit c [K02128]
* ATP5MC2 (103285558): F-type H+-transporting ATPase subunit c [K02128]
* 103293182: F-type H+-transporting ATPase subunit c [K02128]
* ATP5MC1 (103297086): F-type H+-transporting ATPase subunit c [K02128]
* 103301224: F-type H+-transporting ATPase subunit c [K02128]
* ATP5PF (103289749): F-type H+-transporting ATPase subunit 6 [K02131]
* ATP5F1A (103301092): F-type H+-transporting ATPase subunit alpha [K02132]
* ATP5F1B (103292439): ATP synthase subunit beta, mitochondrial [K02133; EC 7.1.2.2]
* ATP5F1D (103294298): F-type H+-transporting ATPase subunit delta [K02134]
* ATP5F1E (103303527): F-type H+-transporting ATPase subunit epsilon [K02135]
* ATP5F1C (103298593): F-type H+-transporting ATPase subunit gamma [K02136]
* ATP5PO (103289831): F-type H+-transporting ATPase subunit O [K02137]
* 103294848: F-type H+-transporting ATPase subunit d [K02138]
* ATP5PD (103298301): F-type H+-transporting ATPase subunit d [K02138]
* BAX (103297647): apoptosis regulator BAX isoform X1 [K02159]
* CALML4 (103283955): LOW QUALITY PROTEIN: calmodulin-like protein 4 [K02183]
* CALM1 (103292236): calmodulin-1 isoform X2 [K02183]
* 103293186: calmodulin-1-like [K02183]
* CALM3 (103297693): calmodulin-3 isoform X1 [K02183]
* CALML5 (103298572): calmodulin-like protein 5 [K02183]
* 103298573: calmodulin-like protein 3 [K02183]
* 103304916: calmodulin-1-like [K02183]
* CALM2 (103305414): calmodulin-2 [K02183]
* 129148572: calmodulin-1-like [K02183]
* CALML6 (129150189): calmodulin-like protein 6 [K02183]
* CASP3 (103295435): caspase-3 isoform X1 [K02187; EC 3.4.22.56]
* 103284432: cytochrome c oxidase subunit 4 [K02263]
* 103285584: cytochrome c oxidase subunit 4 [K02263]
* 103300183: cytochrome c oxidase subunit 5a [K02264]
* 103299655: cytochrome c oxidase subunit 5b [K02265]
* 103287257: cytochrome c oxidase subunit 6a [K02266]
* 103296315: cytochrome c oxidase subunit 6a [K02266]
* 103284512: cytochrome c oxidase subunit 6b [K02267]
* 103297033: cytochrome c oxidase subunit 6b [K02267]
* 103304194: cytochrome c oxidase subunit 6b [K02267]
* 103292313: cytochrome c oxidase subunit 6c [K02268]
* 103292495: cytochrome c oxidase subunit 6c [K02268]
* 103284530: cytochrome c oxidase subunit 7a [K02270]
* 103286326: cytochrome c oxidase subunit 7a [K02270]
* 103302764: cytochrome c oxidase subunit 7a [K02270]
* COX7A2L (103305440): cytochrome c oxidase subunit 7a [K02270]
* 129147386: cytochrome c oxidase subunit 7a [K02270]
* 103284939: cytochrome c oxidase subunit 7b [K02271]
* 103291503: cytochrome c oxidase subunit 7b [K02271]
* 103300104: cytochrome c oxidase subunit 7b [K02271]
* 103303650: cytochrome c oxidase subunit 7b [K02271]
* 103305247: cytochrome c oxidase subunit 7c [K02272]
* 103302033: cytochrome c oxidase subunit 8 [K02273]
* DAXX (129146987): death domain-associated protein 6 isoform X1 [K02308]
* PSMA1 (103294675): proteasome subunit alpha type-1 isoform X2 [K02725; EC 3.4.25.1]
* PSMA2 (103303762): proteasome subunit alpha type-2 [K02726; EC 3.4.25.1]
* PSMA3 (103283699): proteasome subunit alpha type-3 isoform X1 [K02727; EC 3.4.25.1]
* PSMA4 (103303770): proteasome subunit alpha type-4 [K02728; EC 3.4.25.1]
* PSMA5 (103291147): proteasome subunit alpha type-5 [K02729; EC 3.4.25.1]
* 103286937: LOW QUALITY PROTEIN: proteasome subunit alpha type-6-like [K02730; EC 3.4.25.1]
* PSMA6 (103301980): proteasome subunit alpha type-6 isoform X1 [K02730; EC 3.4.25.1]
* PSMA8 (103292159): proteasome subunit alpha-type 8 [K02731; EC 3.4.25.1]
* PSMA7 (103300229): proteasome subunit alpha type-7 [K02731; EC 3.4.25.1]
* PSMB1 (103304037): proteasome subunit beta type-1 isoform X1 [K02732; EC 3.4.25.1]
* PSMB2 (103294716): proteasome subunit beta type-2 isoform X1 [K02734; EC 3.4.25.1]
* PSMB3 (103297120): proteasome subunit beta type-3 [K02735; EC 3.4.25.1]
* PSMB4 (103291274): proteasome subunit beta type-4 [K02736; EC 3.4.25.1]
* PSMB5 (103301521): proteasome subunit beta type-5 [K02737; EC 3.4.25.1]
* PSMB6 (103299851): proteasome subunit beta type-6 [K02738; EC 3.4.25.1]
* PSMB7 (103298505): proteasome subunit beta type-7 [K02739; EC 3.4.25.1]
* 103296800: ubiquitin-large subunit ribosomal protein L40e [K02927]
* UBA52 (103299537): ubiquitin-60S ribosomal protein L40 [K02927]
* 129148793: ubiquitin-large subunit ribosomal protein L40e [K02927]
* 103287377: ubiquitin-small subunit ribosomal protein S27Ae [K02977]
* 103300845: ubiquitin-small subunit ribosomal protein S27Ae [K02977]
* RPS27A (103305394): ubiquitin-40S ribosomal protein S27a [K02977]
* PSMD2 (103300648): 26S proteasome non-ATPase regulatory subunit 2 [K03028]
* PSMD4 (103298998): 26S proteasome non-ATPase regulatory subunit 4 isoform X2 [K03029]
* PSMD14 (103283375): 26S proteasome non-ATPase regulatory subunit 14 isoform X1 [K03030]
* PSMD8 (103284353): 26S proteasome non-ATPase regulatory subunit 8 [K03031]
* PSMD1 (103303194): 26S proteasome non-ATPase regulatory subunit 1 isoform X1 [K03032]
* PSMD3 (103297147): 26S proteasome non-ATPase regulatory subunit 3 [K03033]
* PSMD12 (103293125): 26S proteasome non-ATPase regulatory subunit 12 [K03035]
* PSMD11 (103291678): 26S proteasome non-ATPase regulatory subunit 11 isoform X1 [K03036]
* PSMD6 (103290378): 26S proteasome non-ATPase regulatory subunit 6 [K03037]
* PSMD7 (103284630): 26S proteasome non-ATPase regulatory subunit 7 isoform X1 [K03038]
* PSMD13 (103302549): 26S proteasome non-ATPase regulatory subunit 13 [K03039]
* PSMC2 (103293448): 26S proteasome regulatory subunit 7 [K03061]
* PSMC1 (103304940): 26S proteasome regulatory subunit 4 [K03062]
* PSMC4 (103284315): 26S proteasome regulatory subunit 6B [K03063]
* PSMC6 (103283740): 26S proteasome regulatory subunit 10B isoform X1 [K03064]
* PSMC3 (103290830): 26S proteasome regulatory subunit 6A isoform X1 [K03065]
* PSMC5 (103293143): 26S proteasome regulatory subunit 8 [K03066]
* UBA1 (103296415): ubiquitin-like modifier-activating enzyme 1 [K03178; EC 6.2.1.45]
* EIF2S1 (103283643): eukaryotic translation initiation factor 2 subunit 1 [K03237]
* TXN (103286353): thioredoxin [K03671]
* TXN2 (103288906): thioredoxin, mitochondrial [K03671]
* 103298793: thioredoxin, mitochondrial-like [K03671]
* 103301652: thioredoxin-like [K03671]
* NDUFS1 (103289372): NADH-ubiquinone oxidoreductase 75 kDa subunit, mitochondrial isoform X1 [K03934; EC 7.1.1.2]
* NDUFS2 (103296479): NADH dehydrogenase [ubiquinone] iron-sulfur protein 2, mitochondrial isoform X1 [K03935; EC 7.1.1.2]
* NDUFS3 (103290824): NADH dehydrogenase [ubiquinone] iron-sulfur protein 3, mitochondrial [K03936; EC 7.1.1.2]
* NDUFS4 (103298065): NADH dehydrogenase (ubiquinone) Fe-S protein 4 [K03937]
* NDUFS5 (103294758): NADH dehydrogenase (ubiquinone) Fe-S protein 5 [K03938]
* NDUFS6 (103305114): NADH dehydrogenase (ubiquinone) Fe-S protein 6 [K03939]
* NDUFS7 (103294303): NADH dehydrogenase [ubiquinone] iron-sulfur protein 7, mitochondrial [K03940; EC 7.1.1.2]
* NDUFS8 (103290913): NADH dehydrogenase [ubiquinone] iron-sulfur protein 8, mitochondrial [K03941; EC 7.1.1.2]
* NDUFV1 (103290917): NADH dehydrogenase [ubiquinone] flavoprotein 1, mitochondrial [K03942; EC 7.1.1.2]
* NDUFV2 (103302793): NADH dehydrogenase [ubiquinone] flavoprotein 2, mitochondrial isoform X2 [K03943; EC 7.1.1.2]
* NDUFV3 (103289795): NADH dehydrogenase (ubiquinone) flavoprotein 3 [K03944]
* 103294284: NADH dehydrogenase (ubiquinone) flavoprotein 3 [K03944]
* NDUFA2 (103289819): NADH dehydrogenase (ubiquinone) 1 alpha subcomplex subunit 2 [K03946]
* COXFA4L2 (103292455): NADH dehydrogenase (ubiquinone) 1 alpha subcomplex subunit 4 [K03948]
* COXFA4 (103292462): NADH dehydrogenase (ubiquinone) 1 alpha subcomplex subunit 4 [K03948]
* 129150466: NADH dehydrogenase (ubiquinone) 1 alpha subcomplex subunit 4 [K03948]
* NDUFA5 (103302628): NADH dehydrogenase (ubiquinone) 1 alpha subcomplex subunit 5 [K03949]
* 129151982: NADH dehydrogenase (ubiquinone) 1 alpha subcomplex subunit 5 [K03949]
* NDUFA6 (103288813): NADH dehydrogenase (ubiquinone) 1 alpha subcomplex subunit 6 [K03950]
* NDUFA7 (103295034): NADH dehydrogenase (ubiquinone) 1 alpha subcomplex subunit 7 [K03951]
* NDUFA8 (103295689): NADH dehydrogenase (ubiquinone) 1 alpha subcomplex subunit 8 [K03952]
* NDUFA9 (103288039): NADH dehydrogenase (ubiquinone) 1 alpha subcomplex subunit 9 [K03953]
* NDUFA10 (103283240): NADH dehydrogenase (ubiquinone) 1 alpha subcomplex subunit 10 [K03954]
* NDUFAB1 (103296208): NADH dehydrogenase (ubiquinone) 1 alpha/beta subcomplex 1, acyl-carrier protein [K03955]
* NDUFA11 (103294196): NADH dehydrogenase (ubiquinone) 1 alpha subcomplex subunit 11 [K03956]
* NDUFB1 (103292282): NADH dehydrogenase (ubiquinone) 1 beta subcomplex subunit 1 [K03957]
* NDUFB2 (103294086): NADH dehydrogenase (ubiquinone) 1 beta subcomplex subunit 2 [K03958]
* NDUFB3 (103290543): NADH dehydrogenase (ubiquinone) 1 beta subcomplex subunit 3 [K03959]
* NDUFB4 (103290726): NADH dehydrogenase (ubiquinone) 1 beta subcomplex subunit 4 [K03960]
* 103293052: NADH dehydrogenase (ubiquinone) 1 beta subcomplex subunit 4 [K03960]
* NDUFB5 (103286755): NADH dehydrogenase (ubiquinone) 1 beta subcomplex subunit 5 [K03961]
* NDUFB6 (103286487): NADH dehydrogenase (ubiquinone) 1 beta subcomplex subunit 6 [K03962]
* NDUFB7 (103301047): NADH dehydrogenase (ubiquinone) 1 beta subcomplex subunit 7 [K03963]
* NDUFB8 (103288479): NADH dehydrogenase (ubiquinone) 1 beta subcomplex subunit 8 [K03964]
* 103287589: NADH dehydrogenase (ubiquinone) 1 beta subcomplex subunit 9 [K03965]
* NDUFB10 (103290590): NADH dehydrogenase (ubiquinone) 1 beta subcomplex subunit 10 [K03966]
* 103284888: NADH dehydrogenase (ubiquinone) 1 subunit C1 [K03967]
* NDUFC1 (103290417): NADH dehydrogenase (ubiquinone) 1 subunit C1 [K03967]
* NDUFC2 (103293626): NADH dehydrogenase (ubiquinone) 1 subunit C2 [K03968]
* DRD1 (103291538): D(1A) dopamine receptor [K04144]
* DRD2 (103293788): D(2) dopamine receptor isoform X2 [K04145]
* GPR37 (103297369): prosaposin receptor GPR37 [K04243]
* ADORA2A (103300381): adenosine receptor A2a [K04266]
* PRKACB (103284158): cAMP-dependent protein kinase catalytic subunit beta [K04345; EC 2.7.11.11]
* PRKACA (103300989): cAMP-dependent protein kinase catalytic subunit alpha isoform X2 [K04345; EC 2.7.11.11]
* ATF4 (103288848): cyclic AMP-dependent transcription factor ATF-4 [K04374]
* MAPT (103293163): microtubule-associated protein tau isoform X2 [K04380]
* CASP9 (103292032): caspase-9 [K04399; EC 3.4.22.62]
* MAP3K5 (103305290): mitogen-activated protein kinase kinase kinase 5 isoform X2 [K04426; EC 2.7.11.25]
* MAPK10 (103287875): mitogen-activated protein kinase 10 isoform X1 [K04440; EC 2.7.11.24]
* MAPK8 (103292821): mitogen-activated protein kinase 8 isoform X1 [K04440; EC 2.7.11.24]
* MAPK9 (103301660): mitogen-activated protein kinase 9 isoform X2 [K04440; EC 2.7.11.24]
* TP53 (103296897): cellular tumor antigen p53 isoform X2 [K04451]
* DDIT3 (103292464): DNA damage-inducible transcript 3 protein [K04452]
* CAMK2G (103289578): calcium/calmodulin-dependent protein kinase type II subunit gamma isoform X1 [K04515; EC 2.7.11.17]
* CAMK2A (103295749): calcium/calmodulin-dependent protein kinase type II subunit alpha [K04515; EC 2.7.11.17]
* CAMK2D (103298154): calcium/calmodulin-dependent protein kinase type II subunit delta isoform X1 [K04515; EC 2.7.11.17]
* CAMK2B (103303624): calcium/calmodulin-dependent protein kinase type II subunit beta [K04515; EC 2.7.11.17]
* SNCA (103287856): alpha-synuclein [K04528]
* 103283717: ubiquitin-conjugating enzyme E2 L3 [K04552; EC 2.3.2.23]
* UBE2L3 (103287207): ubiquitin-conjugating enzyme E2 L3 isoform X1 [K04552; EC 2.3.2.23]
* 103291858: ubiquitin-conjugating enzyme E2 L3-like [K04552; EC 2.3.2.23]
* 103296735: ubiquitin-conjugating enzyme E2 L3-like [K04552; EC 2.3.2.23]
* UBE2L6 (103302329): ubiquitin/ISG15-conjugating enzyme E2 L6 [K04553; EC 2.3.2.23]
* UBE2J2 (103295261): ubiquitin-conjugating enzyme E2 J2 isoform X1 [K04554; EC 2.3.2.23]
* UBE2G2 (103289776): ubiquitin-conjugating enzyme E2 G2 isoform X1 [K04555; EC 2.3.2.23]
* PRKN (103299829): E3 ubiquitin-protein ligase parkin isoform X1 [K04556; EC 2.3.2.31]
* SEPTIN5 (103287197): septin-5 isoform X1 [K04557]
* SNCAIP (103285929): synphilin-1 [K04558]
* SOD1 (103289838): superoxide dismutase [Cu-Zn] [K04565; EC 1.15.1.1]
* BCL2L1 (103285583): bcl-2-like protein 1 [K04570]
* GNAI3 (103291154): guanine nucleotide-binding protein G(i) subunit alpha-3 [K04630]
* GNAI1 (103293295): guanine nucleotide-binding protein G(i) subunit alpha-1 isoform X1 [K04630]
* GNAI2 (103298642): guanine nucleotide-binding protein G(i) subunit alpha-2 [K04630]
* GNAS (103285782): guanine nucleotide-binding protein G(s) subunit alpha isoform X4 [K04632]
* 103285922: neuroendocrine secretory protein 55-like [K04632]
* GNAL (103302698): guanine nucleotide-binding protein G(olf) subunit alpha isoform X1 [K04633]
* ITPR1 (103300420): inositol 1,4,5-trisphosphate receptor type 1 [K04958]
* ITPR2 (103285158): inositol 1,4,5-trisphosphate receptor type 2 [K04959]
* ITPR3 (103303043): inositol 1,4,5-trisphosphate receptor type 3 [K04960]
* RYR3 (103287492): ryanodine receptor 3 [K04963]
* SLC6A3 (103305117): sodium-dependent dopamine transporter [K05036]
* UCHL1 (103284927): ubiquitin carboxyl-terminal hydrolase isozyme L1 isoform X2 [K05611; EC 3.4.19.12]
* NFE2L2 (103283287): nuclear factor erythroid 2-related factor 2 isoform X2 [K05638]
* PARK7 (103295298): Parkinson disease protein 7 [K05687; EC 3.5.1.124]
* PINK1 (103291980): serine/threonine-protein kinase PINK1, mitochondrial isoform X1 [K05688; EC 2.7.11.1]
* VDAC1 (103286741): voltage-dependent anion-selective channel protein 1 [K05862]
* SLC25A31 (103287676): ADP/ATP translocase 4 [K05863]
* 103293308: solute carrier family 25 (mitochondrial adenine nucleotide translocator), member 4/5/6/31 [K05863]
* SLC25A4 (103295438): ADP/ATP translocase 1 [K05863]
* SLC25A5 (103299975): ADP/ATP translocase 2 [K05863]
* SLC25A6 (129150056): ADP/ATP translocase 3 [K05863]
* MFN2 (103295334): mitofusin-2 [K06030; EC 3.6.5.-]
* ADRM1 (103300233): proteasomal ubiquitin receptor ADRM1 isoform X1 [K06691]
* PSMD9 (103287025): 26S proteasome regulatory subunit N4 [K06693]
* 103285264: tubulin alpha-1A chain [K07374]
* TUBA1C (103285518): tubulin alpha-1C chain [K07374]
* 103286986: tubulin alpha-3 chain [K07374]
* 103287202: tubulin alpha-3 chain [K07374]
* 103289292: tubulin alpha-1D chain [K07374]
* TUBA4A (103289293): tubulin alpha-4A chain [K07374]
* 103289950: tubulin alpha-1C chain [K07374]
* 103292767: tubulin alpha-1C chain-like [K07374]
* TUBAL3 (103298570): tubulin alpha chain-like 3 [K07374]
* 129149800: tubulin alpha-1B chain [K07374]
* TUBB3 (103284665): tubulin beta-3 chain [K07375]
* TUBB4A (103294185): tubulin beta-4A chain [K07375]
* TUBB4B (103295979): tubulin beta-4B chain [K07375]
* TUBB (103300490): tubulin beta chain isoform X1 [K07375]
* TUBB6 (103302659): tubulin beta-6 chain isoform X1 [K07375]
* 103302885: tubulin beta-2B chain isoform X1 [K07375]
* TUBB1 (103303526): tubulin beta-1 chain [K07375]
* ADCY5 (103298761): adenylate cyclase type 5 [K08045; EC 4.6.1.1]
* SLC18A2 (103288590): synaptic vesicular amine transporter [K08155]
* SLC18A1 (103299499): chromaffin granule amine transporter isoform X1 [K08155]
* HTRA2 (103291391): serine protease HTRA2, mitochondrial isoform X1 [K08669; EC 3.4.21.108]
* 103291881: cytochrome c [K08738]
* 103292869: cytochrome c [K08738]
* 103300565: cytochrome c [K08738]
* 103303075: cytochrome c [K08738]
* 103305670: cytochrome c [K08738]
* 129150288: cytochrome c [K08738]
* UBB (129147345): polyubiquitin-B [K08770]
* UBC (129148079): polyubiquitin-C isoform X1 [K08770]
* LRRK2 (103285200): leucine-rich repeat serine/threonine-protein kinase 2 [K08844; EC 2.7.11.1]
* ERN1 (103293136): serine/threonine-protein kinase/endoribonuclease IRE1 [K08852; EC 2.7.11.1, 3.1.26.-]
* EIF2AK3 (103297430): eukaryotic translation initiation factor 2-alpha kinase 3 isoform X1 [K08860; EC 2.7.11.1]
* XBP1 (103286875): X box-binding protein 1 [K09027]
* ATF6 (103296554): cyclic AMP-dependent transcription factor ATF-6 alpha [K09054]
* TRAP1 (103286316): TNF receptor-associated protein 1 [K09488]
* HSPA5 (103298516): endoplasmic reticulum chaperone BiP [K09490; EC 5.6.1.10]
* PPIF (103289435): peptidyl-prolyl cis-trans isomerase F, mitochondrial isoform X1 [K09565; EC 5.2.1.8]
* KIF5C (103283420): kinesin heavy chain [K10396; EC 5.6.1.3]
* KIF5A (103292468): kinesin heavy chain [K10396; EC 5.6.1.3]
* KIF5B (103304046): kinesin-1 heavy chain isoform X1 [K10396; EC 5.6.1.3]
* KLC2 (103290962): kinesin light chain 2 [K10407]
* KLC4 (103296647): kinesin light chain 4 isoform X1 [K10407]
* KLC3 (103301389): kinesin light chain 3 isoform X1 [K10407]
* KLC1 (103301801): kinesin light chain 1 isoform X1 [K10407]
* KEAP1 (103301129): kelch-like ECH-associated protein 1 [K10456]
* UBE2G1 (103299885): ubiquitin-conjugating enzyme E2 G1 isoform X4 [K10575; EC 2.3.2.23]
* 129150708: LOW QUALITY PROTEIN: ubiquitin-conjugating enzyme E2 G1-like [K10575; EC 2.3.2.23]
* UBE2J1 (103292644): ubiquitin-conjugating enzyme E2 J1 isoform X1 [K10578; EC 2.3.2.23]
* UBA7 (103300625): ubiquitin-like modifier-activating enzyme 7 [K10698; EC 6.2.1.45]
* SEM1 (114234249): 26S proteasome complex subunit SEM1 [K10881]
* 114234657: LOW QUALITY PROTEIN: 26S proteasome complex subunit SEM1 [K10881]
* NDUFB11 (103296413): NADH dehydrogenase (ubiquinone) 1 beta subcomplex subunit 11 [K11351]
* NDUFA12 (103288993): NADH dehydrogenase (ubiquinone) 1 alpha subcomplex subunit 12 [K11352]
* NDUFA13 (103299506): NADH dehydrogenase (ubiquinone) 1 alpha subcomplex subunit 13 [K11353]
* SLC39A3 (103294261): solute carrier family 39 (zinc transporter), member 1/2/3 [K14709]
* SLC39A1 (103298931): solute carrier family 39 (zinc transporter), member 1/2/3 [K14709]
* SLC39A2 (103302734): solute carrier family 39 (zinc transporter), member 1/2/3 [K14709]
* 103304729: solute carrier family 39 (zinc transporter), member 1/2/3 [K14709]
* SLC39A4 (103302689): solute carrier family 39 (zinc transporter), member 4 [K14710]
* SLC39A5 (103292422): solute carrier family 39 (zinc transporter), member 5 [K14711]
* SLC39A6 (103301344): solute carrier family 39 (zinc transporter), member 6 [K14712]
* SLC39A7 (103303030): solute carrier family 39 (zinc transporter), member 7 [K14713]
* SLC39A8 (103299787): solute carrier family 39 (zinc transporter), member 8 [K14714]
* SLC39A9 (103283626): solute carrier family 39 (zinc transporter), member 9 [K14715]
* SLC39A10 (103290567): solute carrier family 39 (zinc transporter), member 10 [K14716]
* SLC39A11 (103299438): solute carrier family 39 (zinc transporter), member 11 [K14717]
* SLC39A13 (103290831): solute carrier family 39 (zinc transporter), member 13 [K14719]
* SLC39A14 (103295073): solute carrier family 39 (zinc transporter), member 14 [K14720]
* 103287362: voltage-dependent anion channel protein 2 [K15040]
* VDAC2 (103289448): LOW QUALITY PROTEIN: voltage-dependent anion-selective channel protein 2 [K15040]
* VDAC3 (103288183): voltage-dependent anion-selective channel protein 3 [K15041]
* MCU (103289479): calcium uniporter protein, mitochondrial isoform X1 [K20858]
* DUSP1 (103291549): dual specificity protein phosphatase 1 [K21278; EC 3.1.3.16, 3.1.3.48]
* MFN1 (103286751): mitofusin-1 [K21356; EC 3.6.5.-]
* SLC11A2 (103285529): natural resistance-associated macrophage protein 2 [K21398]

This pathway is Parkinson disease - Eptesicus fuscus (big brown bat).
KEGG pathway efus05012
Class: Human Diseases > Neurodegenerative disease
